Clusters of the STRING functional association network
Organism: Photobacterium damselae subsp. damselae
Each line gives the genes, then the name.

ARR48509.1, rlmN, ARR48608.1, ARR48609.1, hisS, ARR48612.1, miaB, ARR50074.1, ARR50159.1, ARR50160.1, ARR50161.1, ARR50162.1, ARR50164.1, trmL -> Mixed, incl. histidyl-tRNA aminoacylation, and Elongator protein 3, MiaB family, Radical SAM
rlmN, miaB, ARR50159.1, ARR50160.1, ARR50161.1, ARR50162.1, ARR50164.1 -> Mixed, incl. Elongator protein 3, MiaB family, Radical SAM, and Proline biosynthesis
